EMBL GEMs Carnobacterium gallinarum DSM 4847 MT44: Reactions with no subsystem
Organism: Carnobacterium gallinarum DSM 4847 MT44
13 reactions and 11 genes.

reaction | equation | compartment | EC | gene rule | PMID
Cystathionine b synthase | L-Homocysteine + L-Serine -> H2O + L Cystathionine | cytosol | - | WP_034561638.1 | -
Cystathionine g lyase | H2O + L Cystathionine -> 2-Oxobutanoate + L-Cysteine + Ammonium | cytosol | - | WP_034561640.1 | -
SCYSSL | 2 Reduced glutathione + S-Sulfo-L-cysteine <-> L-Cysteine + Oxidized glutathione + H+ + Sulfite | cytosol | - | - | -
Biomass reaction | 0.000215957 10-Formyltetrahydrofolate + 0.497466 L-Alanine + 0.000215957 S-Adenosyl-L-methionine + 0.286451 L-Arginine + 0.233442 L-Asparagine + 0.233442 L-Aspartate + 52.4155 ATP + 0.00504062 Calcium + 0.00504062 Chloride + 0.000557809 CoA + 9.68419e-05 Co2+ + 0.129292 CTP + 0.000686609 Cu2+ + 0.0886878 L-Cysteine + 0.0253397 DATP + 0.0261638 DCTP + 0.0261638 DGTP + 0.0253397 DTTP + 0.000215957 FAD + 0.00650293 Fe2+ + 0.00756142 Fe3+ + 0.254849 L-Glutamine + 0.254849 L-Glutamate + 0.59329 Glycine + 0.208303 GTP + 47.0666 H2O + 0.0917461 L-Histidine + 0.281354 L-Isoleucine + 0.189029 Potassium + 0.436303 L-Leucine + 0.332324 L-Lysine + 0.148832 L-Methionine + 0.00840103 Magnesium + 0.000215957 5,10-Methylenetetrahydrofolate + 0.000669178 Mn2+ + 9.68419e-05 Menaquinol 8 + 0.00177318 NAD+ + 0.000432883 NADP+ + 0.179414 L-Phenylalanine + 0.214074 L-Proline + 0.000215957 Pyridoxal 5'-phosphate + 0.000215957 Riboflavin + 0.208977 L-Serine + 0.004201 Sulfate + 0.000215957 5,6,7,8-Tetrahydrofolate + 0.000215957 Thiamine diphosphate + 0.245675 L-Threonine + 0.0550478 L-Tryptophan + 0.133541 L-Tyrosine + 0.0968419 Undecaprenyl-diphospho-N-acetylmuramoyl-(N-acetylglucosamine)-L-ala-D-glu-meso-2,6-diaminopimeloyl-D-ala-D-ala + 0.139553 UTP + 0.409798 L-Valine + 0.000330231 Zinc -> 52.2462 ADP + 52.2462 H+ + 52.242 Phosphate + 0.749462 Diphosphate | cytosol | - | - | -
IMP cyclohydrolase | 5-Formamido-1-(5-phospho-D-ribosyl)imidazole-4-carboxamide -> H2O + IMP | cytosol | 3.5.4.10 | WP_034560177.1 | -
Acetohydroxy acid isomeroreductase | (S)-2-Acetolactate + H+ + NADPH -> (R)-2,3-Dihydroxy-3-methylbutanoate + NADP+ | cytosol | 1.1.1.86 | WP_034561751.1 | -
KDOCT | CTP + 3-Deoxy-D-manno-2-octulosonate -> CMP-3-deoxy-D-manno-octulosonate + Diphosphate | cytosol | 2.7.7.38 | - | -
Methylmalonate semialdehyde dehydrogenase | CoA + NAD+ + 2R 2 Methyl 3 oxopropanoate -> CO2 + NADH + Propanoyl-CoA | cytosol | - | WP_034563630.1 | -
Nicotinate phosphoribosyltransferase | Nicotinate D-ribonucleotide + Diphosphate <-> H+ + Nicotinate + 5-Phospho-alpha-D-ribose 1-diphosphate | cytosol | - | WP_034563328.1 | -
Phosphoglycerate mutase | 3-Phospho-D-glycerate <-> D-Glycerate 2-phosphate | cytosol | 5.4.2.12 | WP_034562006.1 or WP_034563451.1 | -
Pyruvate synthase | CoA + Pyruvate + Ferredoxin (oxidized form 4:2) <-> Acetyl-CoA + CO2 + H+ + Ferredoxin (reduced form 4:2) | cytosol | - | WP_034564896.1 | -
Hydroxymethylglutaryl CoA synthase (ir) | Acetoacetyl-CoA + Acetyl-CoA + H2O -> CoA + H+ + Hydroxymethylglutaryl CoA | cytosol | 2.3.3.10 | WP_034561216.1 | -
Hydroxymethylglutaryl CoA reductase (ir) | 2 H+ + 2 NADPH + Hydroxymethylglutaryl CoA -> CoA + 2 NADP+ + R Mevalonate | cytosol | 1.1.1.34 | WP_034561212.1 | -